Glutathione metabolism - Saimiri boliviensis boliviensis (Bolivian squirrel monkey)
KEGG pathway sbq00480
Organism: Saimiri boliviensis boliviensis (Bolivian squirrel monkey) (Eukaryotes > Animals > Mammals > Primates)
Genes are placed on KEGG's reference pathway by orthology. The organism may not use every step.
Class: Metabolism > Metabolism of other amino acids

[Glutathione biosynthesis, glutamate => glutathione (module M00118, complete in this genome)]
1. L-Glutamate => gamma-L-Glutamyl-L-cysteine. ATP + L-Glutamate + L-Cysteine <=> ADP + Orthophosphate + gamma-L-Glutamyl-L-cysteine (R00894, EC 6.3.2.2). Catalysed by glutamate---cysteine ligase catalytic subunit: GCLC (101047032); glutamate---cysteine ligase regulatory subunit: GCLM (101053982).
2. gamma-L-Glutamyl-L-cysteine => Glutathione. ATP + gamma-L-Glutamyl-L-cysteine + Glycine <=> ADP + Orthophosphate + Glutathione (R00497, EC 6.3.2.3). Catalysed by glutathione synthase: GSS (101046430).

[Further reactions]
gamma-L-Glutamyl-L-cysteine => L-Cysteine + 5-Oxoproline. gamma-L-Glutamyl-L-cysteine <=> 5-Oxoproline + L-Cysteine (R02743, EC 4.3.2.9). Catalysed by gamma-glutamylcyclotransferase: GGCT (101033297).
5-Oxoproline => L-Glutamate. ATP + 5-Oxoproline + 2 H2O <=> ADP + Orthophosphate + L-Glutamate (R00251, EC 3.5.2.9). Catalysed by 5-oxoprolinase (ATP-hydrolysing): OPLAH (101043938).
NADPH + Glutathione disulfide => NADP+ + Glutathione. 2 Glutathione + NADP+ <=> Glutathione disulfide + NADPH + H+ (R00115, EC 1.8.1.7). Catalysed by glutathione reductase (NADPH): GSR (101046251).
Glutathione => Glutathione disulfide. Hydrogen peroxide + 2 Glutathione <=> Glutathione disulfide + 2 H2O (R00274, EC 1.11.1.9). Catalysed by glutathione peroxidase: GPX5 (101032618), GPX8 (101035874), GPX6 (101041642), GPX3 (101048550), GPX1 (101051751), GPX2 (101054464), GPX7 (104653240).
Glutathione => Cys-Gly + L-Glutamate. Glutathione + H2O <=> Cys-Gly + L-Glutamate (R00494, EC 3.4.19.13). Catalysed by gamma-glutamyltranspeptidase / glutathione hydrolase: GGT6 (101032425), GGT7 (101047164); gamma-glutamyltranspeptidase / glutathione hydrolase / leukotriene-C4 hydrolase: GGT5 (101040412), GGT1 (101040942).
Cys-Gly => Glycine + L-Cysteine. Cys-Gly + H2O <=> L-Cysteine + Glycine (R00899, EC 3.4.11.1, 3.4.11.2). Catalysed by aminopeptidase N: ANPEP (101037850); cytosol aminopeptidase: LAP3 (101039055).
Glutathione + L-Amino acid => (5-L-Glutamyl)-L-amino acid + Cys-Gly. Glutathione + L-Amino acid <=> Cys-Gly + (5-L-Glutamyl)-L-amino acid (R01262, EC 2.3.2.2). Catalysed by gamma-glutamyltranspeptidase / glutathione hydrolase: GGT6, GGT7; gamma-glutamyltranspeptidase / glutathione hydrolase / leukotriene-C4 hydrolase: GGT5, GGT1.
(5-L-Glutamyl)-L-amino acid <=> 5-Oxoproline + L-Amino acid (R03749, EC 4.3.2.9). Catalysed by gamma-glutamylcyclotransferase: GGCT.
Glutathione => Glutathione disulfide. Insulin + 2 Glutathione <=> Reduced insulin + Glutathione disulfide (R02824, EC 1.8.4.2). Catalysed by protein-disulfide reductase (glutathione): TXNDC12 (101039421).
Glutathione => Glutathione disulfide. Lipid hydroperoxide + 2 Glutathione <=> Lipid + Glutathione disulfide + 2 H2O (R03167, EC 1.11.1.12). Catalysed by phospholipid-hydroperoxide glutathione peroxidase: GPX4 (101053315).
RX + Glutathione => R-S-Glutathione. RX + Glutathione <=> Halide + R-S-Glutathione (R03522, EC 2.5.1.18). Catalysed by glutathione S-transferase: 101030375, GSTM3 (101033808), 101034128, 101034438, 101038805, 101039061, 101039426, GSTO1 (101040943), GSTO2 (101041476), MGST3 (101042271), MGST2 (101046934), MGST1 (101047714), GSTA4 (101048510), 101048833, 101049145, 104651131; prostaglandin-H2 D-isomerase / glutathione transferase: HPGDS (101048967); glutathione S-transferase kappa 1: GSTK1 (101041233); glutathione S-transferase P: GSTP1 (101029537); glutathione transferase: LANCL1 (101051261).
R-S-Glutathione => R-S-Cysteinylglycine + L-Glutamate. R-S-Glutathione + H2O <=> R-S-Cysteinylglycine + L-Glutamate (R03916, EC 2.3.2.2). Catalysed by gamma-glutamyltranspeptidase / glutathione hydrolase: GGT6, GGT7; gamma-glutamyltranspeptidase / glutathione hydrolase / leukotriene-C4 hydrolase: GGT5, GGT1.
R-S-Cysteinylglycine => S-Substituted L-cysteine + Glycine. R-S-Cysteinylglycine + H2O <=> S-Substituted L-cysteine + Glycine (R04951, EC 3.4.11.1, 3.4.11.2). Catalysed by aminopeptidase N: ANPEP; cytosol aminopeptidase: LAP3.
S-Substituted L-cysteine + Acetyl-CoA => S-Substituted N-acetyl-L-cysteine. Acetyl-CoA + S-Substituted L-cysteine <=> CoA + S-Substituted N-acetyl-L-cysteine (R04950, EC 2.3.1.80). Catalysed by N-acetyltransferase 8: NAT8 (101032039).
Glutathione => Glutathione disulfide. Protein dithiol + Glutathione disulfide <=> Protein disulfide + 2 Glutathione (R03915, EC 1.8.4.2). Catalysed by protein-disulfide reductase (glutathione): TXNDC12.
Glutathione <=> Cys-Gly + 5-Oxoproline (R11861, EC 4.3.2.7). Catalysed by glutathione-specific gamma-glutamylcyclotransferase: CHAC2 (101031936), CHAC1 (101044101).
Glutathione => Glutathione disulfide. 2 Glutathione + ROOH <=> Glutathione disulfide + H2O + ROH (R12578, EC 1.11.1.27). Catalysed by peroxiredoxin 6: 101044491, PRDX6 (101053713).
Spermidine => Spermine. S-Adenosylmethioninamine + Spermidine <=> 5'-Methylthioadenosine + Spermine (R02869, EC 2.5.1.22). Catalysed by spermine synthase: SMS (101037456).
Tryparedoxin => Tryparedoxin disulfide. 2'-Deoxyribonucleoside diphosphate + Tryparedoxin disulfide + H2O <=> Ribonucleoside diphosphate + Tryparedoxin (R08363, EC 1.17.4.1). Catalysed by ribonucleoside-diphosphate reductase subunit M1: RRM1 (101047207); ribonucleoside-diphosphate reductase subunit M2: RRM2 (101041324), RRM2B (101045651), 101053858.
Trypanothione => Trypanothione disulfide. 2'-Deoxyribonucleoside diphosphate + Trypanothione disulfide + H2O <=> Ribonucleoside diphosphate + Trypanothione (R08364, EC 1.17.4.1). Catalysed by ribonucleoside-diphosphate reductase subunit M1: RRM1; ribonucleoside-diphosphate reductase subunit M2: RRM2, RRM2B, 101053858.
NADP+ => NADPH. Isocitrate + NADP+ <=> 2-Oxoglutarate + CO2 + NADPH + H+ (R00267, EC 1.1.1.42). Catalysed by isocitrate dehydrogenase: IDH1 (101029012), IDH2 (101036463).
NADP+ => NADPH. 6-Phospho-D-gluconate + NADP+ <=> D-Ribulose 5-phosphate + CO2 + NADPH + H+ (R01528, EC 1.1.1.44). Catalysed by 6-phosphogluconate dehydrogenase: PGD (101050003).
NADP+ => NADPH. beta-D-Glucose 6-phosphate + NADP+ <=> D-Glucono-1,5-lactone 6-phosphate + NADPH + H+ (R02736, EC 1.1.1.363, 1.1.1.49). Catalysed by glucose-6-phosphate 1-dehydrogenase: G6PD (101042884).
L-Ornithine => Putrescine. L-Ornithine <=> Putrescine + CO2 (R00670, EC 4.1.1.17). Catalysed by ornithine decarboxylase: 101039517, ODC1 (101046925).
Putrescine => Spermidine. S-Adenosylmethioninamine + Putrescine <=> 5'-Methylthioadenosine + Spermidine (R01920, EC 2.5.1.16). Catalysed by spermidine synthase: SRM (101038987), 101051234.
Cadaverine => Aminopropylcadaverine. S-Adenosylmethioninamine + Cadaverine <=> 5'-Methylthioadenosine + Aminopropylcadaverine (R08359, EC 2.5.1.16). Catalysed by spermidine synthase: SRM, 101051234.

[Modules complete in this genome]
Glutathione biosynthesis, glutamate => glutathione (M00118)
